Streptococcus sanguinis KLC03R

Carbohydrate-active enzymes of this genome, by CAZy family (locus or protein name [GenBank protein]).
Taxonomy ID: 1305
Lineage: cellular organisms; Bacteria; Bacillati; Bacillota; Bacilli; Lactobacillales; Streptococcaceae; Streptococcus
Glycoside Hydrolases (GH) in 27 proteins; GlycosylTransferases (GT) in 31 proteins; Carbohydrate Esterases (CE) in 3 proteins; Carbohydrate-Binding Modules (CBM) in 11 proteins

GH1 (4): KQH72_09625 [XTB37864.1]; KQH72_09705 [XTB37880.1]; KQH72_05950 [XTB39300.1]; KQH72_03460 (LacG) [XTB38831.1]
GH3 (1): KQH72_06335 [XTB37224.1]
GH8 (1): KQH72_10615 [XTB38046.1]
GH13 (2): KQH72_06670 (GtfA) [XTB37289.1]; KQH72_06580 [XTB37271.1]
GH20 (1): KQH72_05975 [XTB39305.1]
GH23 (1): KQH72_05910 [XTB39292.1]
GH25 (2): KQH72_04215 [XTB38974.1]; KQH72_07365 [XTB37425.1]
GH32 (1): KQH72_09305 [XTB37803.1]
GH35 (2): KQH72_00350 [XTB38260.1]; KQH72_10165 [XTB37964.1]
GH36 (2): KQH72_09485 [XTB37836.1]; KQH72_06690 [XTB37293.1]
GH70 (1): KQH72_08570 [XTB37659.1]
GH73 (2): KQH72_06185 [XTB37195.1]; KQH72_11195 [XTB38142.1]
GH77 (1): KQH72_00580 (MalQ) [XTB38305.1]
GT1 (1): KQH72_05135 [XTB39150.1]
GT2 (9): KQH72_10145 [XTB37960.1]; KQH72_00815 [XTB38350.1]; KQH72_04275 [XTB38985.1]; KQH72_05125 [XTB39148.1]; KQH72_00810 [XTB38349.1]; KQH72_07380 [XTB37428.1]; KQH72_04245 [XTB38980.1]; KQH72_10620 [XTB38047.1]; KQH72_09470 [XTB37833.1]
GT4 (6): KQH72_04240 [XTB38979.1]; KQH72_06590 [XTB37273.1]; KQH72_07460 (GtfA) [XTB37444.1]; KQH72_03970 [XTB38926.1]; KQH72_03965 [XTB38925.1]; KQH72_04260 [XTB38983.1]
GT5 (1): KQH72_07765 (GlgA) [XTB37502.1]
GT8 (2): KQH72_08150 (fragment) [XTB37576.1]; KQH72_07455 (GtfB) [XTB37443.1]
GT8+GT8+GT101 (1): KQH72_07495 [XTB37451.1]
GT28 (1): KQH72_08405 [XTB37626.1]
GT35 (2): KQH72_00585 (GlgP) [XTB38306.1]; KQH72_07760 [XTB37501.1]
GT51 (3): KQH72_02630 (Pbp1A) [XTB38682.1]; KQH72_10650 (Pbp1B) [XTB38053.1]; KQH72_00860 (Pbp2A) [XTB38359.1]
GT113 (1): KQH72_07490 [XTB37450.1]
GT119 (2): KQH72_04225 [XTB38976.1]; KQH72_07290 [XTB37410.1]
GT131 (1): KQH72_00825 [XTB38352.1]
CE4 (1): KQH72_06865 [XTB37326.1]
CE7 (1): KQH72_00450 [XTB38279.1]
CE9 (1): KQH72_02470 (NagA) [XTB38650.1]
CBM34+GH13 (1): KQH72_04505 [XTB39030.1]
CBM41+CBM41+CBM48+GH13 (1): KQH72_09315 [XTB37805.1]
CBM41+CBM48+GH13 (1): KQH72_04400 (PulA) [XTB39009.1]
CBM48+GH13 (1): KQH72_07780 (GlgB) [XTB37505.1]
CBM50 (2): KQH72_10065 [XTB37944.1]; KQH72_00560 [XTB38301.1]
CBM50+GHnc (1): KQH72_11485 (fragment) [XTB38196.1]
CBM68+CBM48+GH13 (1): KQH72_00570 (PulA) [XTB38303.1]